Organism: Setaria viridis

Inferred computationally, by protein orthology, from the curated rice pathway; names of forms and residue numbers follow that pathway's proteins.

Steps, following the curated links (steps without a link are placed after those that make their inputs):

Step 1: Conversion of InsP3 into InsP4
Equation: I(3,4,6)P3 + ATP -> I(3,4,5,6)P4 + ADP
Compartment: cytosol
Catalyst: ITPK, inositol-1,3,4-trisphosphate 5-kinase activity (EC 2.7.1.159)
Where:
  I(3,4,6)P3 = 1D-myo-inositol 3,4,6-trisphosphate
  I(3,4,5,6)P4 = 1D-myo-inositol 3,4,5,6-tetrakisphosphate(8-)
  ITPK = any of LOC117838000, LOC117839800, LOC117840449, LOC117862938, Homologues of ITPK5, LOC117842277
  Homologues of ITPK5 = any of LOC117835850, SEVIR_9G197000v2
Followed by: step 2

Step 2: Conversion of InsP4 into InsP5
Equation: I(3,4,5,6)P4 + ATP -> I(1,3,4,5,6)P5 + ADP
Compartment: cytosol
Catalyst: ITPK, inositol-3,4,5,6-tetrakisphosphate 1-kinase activity (EC 2.7.1.134)
Where:
  I(1,3,4,5,6)P5 = myo-inositol 1,3,4,5,6-pentakisphosphate(10-)
Followed by: step 3

Step 3: Conversion of InsP5 to phytate
Equation: I(1,3,4,5,6)P5 + ATP -> IP6 + ADP
Compartment: cytosol
Catalyst: LOC117852513, inositol-1,2,3,4,6-pentakisphosphate 5-kinase activity (EC 2.7.1.140)
Where:
  IP6 = myo-inositol hexakisphosphate(12-)

Step 4: Conversion of Glu-6P into Inositol-3P
Equation: Glc6P -> I3P
Compartment: cytosol
Catalyst: LOC117839117, inositol-3-phosphate synthase activity (EC 5.5.1.4)
Where:
  Glc6P = D-glucopyranose 6-phosphate
  I3P = 1D-myo-inositol 3-phosphate
Followed by: step 5

Step 5: Conversion of Inositol-3P into InsP2
Equation: I3P + ATP -> I(3,4)P2 + ADP
Compartment: cytosol
Catalyst: LOC117841594, obsolete 2-phosphoglycerate kinase activity (EC 2.7.2)
Where:
  I(3,4)P2 = 1D-myo-inositol 3,4-bisphosphate

Step 6: Conversion of Inositol-3P into Myo-Inositol
Equation: I3P + H2O -> Ins + Pi
Compartment: cytosol
Catalyst: LOC117836191, inositol monophosphate 1-phosphatase activity (EC 3.1.3.25)
Where:
  Ins = myo-inositol

Members (11): LOC117835850, LOC117836191, LOC117838000, LOC117839117, LOC117839800, LOC117840449, LOC117841594, LOC117842277, LOC117852513, LOC117862938, SEVIR_9G197000v2

These steps make up the pathway: Phytic acid biosynthesis (lipid-independent)
Plant Reactome R-SVI-1119434; GO: obsolete myo-inositol hexakisphosphate biosynthetic process, lipid-independent (GO:0033548)

Part of: Phytic acid biosynthesis